Tetrahydrofolate biosynthesis in Plectosphaerella cucumerina

Class: Cofactor biosynthesis. Proteins placed by automatic annotation (unreviewed entries).

Sub-pathway: 4-aminobenzoate from chorismate
Step 1 of 2: aminodeoxychorismate synthase (EC 2.6.1.85). Genes: B0T11DRAFT_339674 (A0A8K0TIZ7)
  chorismate + L-glutamine = 4-amino-4-deoxychorismate + L-glutamate [RHEA:11672]

Sub-pathway: 7,8-dihydrofolate from 2-amino-4-hydroxy-6-hydroxymethyl-7,8-dihydropteridine diphosphate and 4-aminobenzoate
Step 1 of 2: dihydropteroate synthase (EC 2.5.1.15); 2-amino-4-hydroxy-6-hydroxymethyldihydropteridine diphosphokinase (EC 2.7.6.3); dihydroneopterin aldolase (EC 4.1.2.25). Genes: B0T11DRAFT_6382 (A0A8K0TMS6)
  (7,8-dihydropterin-6-yl)methyl diphosphate + 4-aminobenzoate = 7,8-dihydropteroate + diphosphate [RHEA:19949]
  6-hydroxymethyl-7,8-dihydropterin + ATP = (7,8-dihydropterin-6-yl)methyl diphosphate + AMP + H(+) [RHEA:11412]
  7,8-dihydroneopterin = 6-hydroxymethyl-7,8-dihydropterin + glycolaldehyde [RHEA:10540]

Not placed at a step:
Other members. Genes: B0T11DRAFT_130609 (A0A8K0T5I8)
